Glycogen biosynthesis in Pseudarthrobacter psychrotolerans

Class: Glycan biosynthesis. Proteins placed by automatic annotation (unreviewed entries).

Member: glucose-1-phosphate adenylyltransferase (EC 2.7.7.27). Genes: glgC (GU243_04510, A0A6P1NHV6)
  alpha-D-glucose 1-phosphate + ATP + H(+) = ADP-alpha-D-glucose + diphosphate [RHEA:12120]
Member: maltokinase (EC 2.7.1.175). Genes: glgB (GU243_20130, A0A6P1NMI5)
  D-maltose + ATP = alpha-maltose 1-phosphate + ADP + H(+) [RHEA:31915]
